Carbohydrate metabolism > starch metabolism > biosynthesis > starch synthase activities
Asparagus officinalis, MapMan bin assignment (PLAZA 5.0)

Identifier: 3.2.2.4
Parent bin: Carbohydrate metabolism > starch metabolism > biosynthesis
Child terms with annotated genes: Carbohydrate metabolism > starch metabolism > biosynthesis > starch synthase activities > starch synthase (SSI) (1); Carbohydrate metabolism > starch metabolism > biosynthesis > starch synthase activities > starch synthase (SSII) (1); Carbohydrate metabolism > starch metabolism > biosynthesis > starch synthase activities > starch synthase (SSIII) (1); Carbohydrate metabolism > starch metabolism > biosynthesis > starch synthase activities > starch synthase (SSIV) (1); Carbohydrate metabolism > starch metabolism > biosynthesis > starch synthase activities > starch synthase (SS5) (1); Carbohydrate metabolism > starch metabolism > biosynthesis > starch synthase activities > granule-bound starch (amylose) synthase (1); Carbohydrate metabolism > starch metabolism > biosynthesis > starch synthase activities > amylose biosynthesis regulatory scaffold protein (1)

Carbohydrate metabolism > starch metabolism > biosynthesis > starch synthase activities > starch synthase (SSI) (1):
evm.TU.AsparagusV1_01.1898.V1.1

Carbohydrate metabolism > starch metabolism > biosynthesis > starch synthase activities > starch synthase (SSII) (1):
evm.TU.AsparagusV1_03.1686.V1.1

Carbohydrate metabolism > starch metabolism > biosynthesis > starch synthase activities > starch synthase (SSIII) (1):
- evm.TU.AsparagusV1_06.170.V1.1

Carbohydrate metabolism > starch metabolism > biosynthesis > starch synthase activities > starch synthase (SSIV) (1):
- evm.TU.AsparagusV1_01.3595.V1.1

Carbohydrate metabolism > starch metabolism > biosynthesis > starch synthase activities > starch synthase (SS5) (1):
evm.TU.AsparagusV1_01.823.V1.1

Carbohydrate metabolism > starch metabolism > biosynthesis > starch synthase activities > granule-bound starch (amylose) synthase (1):
evm.TU.AsparagusV1_07.2541.V1.1

Carbohydrate metabolism > starch metabolism > biosynthesis > starch synthase activities > amylose biosynthesis regulatory scaffold protein (1):
- evm.TU.AsparagusV1_01.3128.V1.1
